A KEGG organism pathway
Organism: Camponotus floridanus (Florida carpenter ant) (Eukaryotes > Animals > Insects > Hymenoptera)
Genes are placed on KEGG's reference pathway by orthology. The organism may not use every step.

Interactions and regulation (reference wiring, genes placed by orthology):
- wb group (wb, LanA, LanB1, LanB2) activates mys/105258980 [ITGB1].
- Col4a1 group (Col4a1, 105250620 [COL2A], 105248622 [COL4A], 105249735 [COL4A], 105254668 [COL4A], 105256899 [COL4A], 105247961 [COL9A]) activates mys/105258980 [ITGB1].
- wb group activates mys/105258980 [ITGB1].
- Col4a1 group activates mys/105258980 [ITGB1].
- wb group activates mys/105258980 [ITGB1].
- 105250842 [THBS2S] activates mys/105258980 [ITGB1].
- wb group activates mys/105258980 [ITGB1].
- 105254298 [FBN1] activates mys/105258980 [ITGB1].
- 105250842 [THBS2S] activates mys/105258980 [ITGB1].
- Col4a1 group activates mys/105258980 [ITGB1].
- Col4a1 group activates mys/105258980 [ITGB1].
- wb group activates the complex of mys/105258980 [ITGB1] + mew.
- 105250842 [THBS2S] activates the complex of mys/105258980 [ITGB1] + 105252331 [ITGA4].
- LanA group (Col4a1, wb, LanA, LanB1, LanB2, 105250620 [COL2A], 105248622 [COL4A], 105249735 [COL4A], 105254668 [COL4A], 105256899 [COL4A], 105247961 [COL9A], 105250842 [THBS2S], 105254298 [FBN1]) activates the complex of mys/105258980 [ITGB1] + mew/105252331 [ITGA4]/105250785 [ITGA9].
- The complex of mys/105258980 [ITGB1] + mew/105252331 [ITGA4]/105250785 [ITGA9] activates jbug/cher, rhea, Pax, Actn, 105252357 [FERMT2], the complex of parvin + stck + Ilk, Fak and Src64B.
- Pax activates Arp1 group (Arp1, 105247798 [ACTB_G1], 105258140 [ACTB_G1], 105258141 [ACTB_G1], 105258142 [ACTB_G1]).
- rhea activates Arp1 group.
- jbug/cher activates Arp1 group.
- The complex of parvin + stck + Ilk activates Arp1 group.
- Actn activates Arp1 group.
- Src64B activates Pi3K21B/Pi3K92E.
- Pi3K21B/Pi3K92E indirectly activates Akt.
- Akt activates Tor by phosphorylation.
- Fak activates Pi3K21B/Pi3K92E.
- Ilk inhibits 105258655 [GSK3B] by phosphorylation.
- Ilk activates Akt by phosphorylation.
- 105258655 [GSK3B] inhibits 105257727 [CTNNB1] by phosphorylation.
- 105257727 [CTNNB1] indirectly activates CycD.
- Rac1/Mtl/105248093 [RAC1] indirectly activates Arp1 group.
- 105249962 [CDC42]/105257676 [CDC42] indirectly activates Arp1 group.
- 105257619 [IGF1] activates Egfr/Pvr.
- Egfr/Pvr binds dock.
- dock binds stck.

Genes:
- 105250620: collagen alpha-1(I) chain [K19719]
- 105248622: collagen alpha-1(I) chain [K06237]
- 105249735: collagen alpha-2(IV) chain isoform X1 [K06237]
- 105254668: collagen alpha-1(IV) chain [K06237]
- Col4a1 (105254669): collagen alpha-1(IV) chain [K06237]
- 105256899: flocculation protein FLO11 isoform X1 [K06237]
- 105247961: collagen alpha-2(IX) chain isoform X1 [K08131]
- wb (105251592): laminin subunit alpha-1 isoform X2 [K05637]
- LanA (105257775): laminin subunit alpha [K06240]
- LanB1 (105250996): laminin subunit beta-1 [K05636]
- LanB2 (105254284): laminin subunit gamma-1 [K05635]
- mys (105249107): integrin beta-PS isoform X2 [K05719]
- 105258980: integrin beta-PS [K05719]
- 105250842: cartilage oligomeric matrix protein [K04659]
- mew (105258078): integrin alpha-PS1 isoform X1 [K06583]
- 105250785: integrin alpha-9 [K06585]
- 105252331: integrin alpha-4-like isoform X1 [K06483]
- 105254298: fibrillin-3 isoform X1 [K06825]
- jbug (105247995): filamin-A isoform X1 [K04437]
- cher (105249451): filamin-A isoform X1 [K04437]
- rhea (105252457): talin-1 isoform X1 [K06271]
- Pax (105254565): leupaxin isoform X3 [K05760]
- Actn (105250976): alpha-actinin, sarcomeric isoform X1 [K05699]
- 105252357: unc-112-related protein [K17083]
- parvin (105251912): beta-parvin isoform X2 [K06275]
- Ilk (105256339): integrin-linked protein kinase homolog pat-4 [K06272; EC 2.7.11.1]
- stck (105250264): LIM and senescent cell antigen-like-containing domain protein 1 [K23354]
- 105247798: actin, clone 403 [K05692]
- Arp1 (105251923): actin-5C [K05692]
- 105258140: actin-5, muscle-specific [K05692]
- 105258141: actin-5, muscle-specific [K05692]
- 105258142: actin, muscle [K05692]
- 105248093: ras-like GTP-binding protein RhoL [K04392]
- Rac1 (105250220): ras-related protein Rac1 [K04392]
- Mtl (105256136): ras-related C3 botulinum toxin substrate 1 isoform X1 [K04392]
- 105249962: cdc42 homolog isoform X1 [K04393]
- 105257676: cdc42 homolog [K04393]
- 105258655: glycogen synthase kinase-3 beta isoform X1 [K03083; EC 2.7.11.26]
- 105257727: armadillo segment polarity protein isoform X1 [K02105]
- CycD (105248357): G1/S-specific cyclin-D2 [K10151]
- Akt (105251500): RAC-beta serine/threonine-protein kinase B [K04456; EC 2.7.11.1]
- Tor (105256945): serine/threonine-protein kinase mTOR isoform X1 [K07203; EC 2.7.11.1]
- Fak (105253398): uncharacterized protein LOC105253398 isoform X1 [K05725; EC 2.7.10.2]
- Src64B (105252079): tyrosine-protein kinase Src64B isoform X1 [K05704; EC 2.7.10.2]
- Pi3K92E (105253109): phosphatidylinositol 4,5-bisphosphate 3-kinase catalytic subunit delta isoform [K00922; EC 2.7.1.153]
- Pi3K21B (105255336): uncharacterized protein LOC105255336 isoform X1 [K02649]
- 105257619: insulin-like growth factor I isoform X1 [K05459]
- Egfr (105257833): epidermal growth factor receptor isoform X1 [K04361; EC 2.7.10.1]
- Pvr (105257298): vascular endothelial growth factor receptor 1 isoform X1 [K05096; EC 2.7.10.1]
- dock (105256967): cytoplasmic protein NCK1 isoform X2 [K19862]

Name of this pathway: Integrin signaling - Camponotus floridanus (Florida carpenter ant)
KEGG pathway cfo04518
